# Vitamin digestion and absorption - Lutra lutra (Eurasian river otter)
KEGG pathway llv04977
Organism: Lutra lutra (Eurasian river otter) (Eukaryotes > Animals > Mammals > Carnivora)
The steps and any description are KEGG's general ones. This genome's genes are matched to them by orthology.
Class: Organismal Systems > Digestive system

Vitamins are a diverse and chemically unrelated group of organic substances that share a common feature of being essential for normal health and well-being. They catalyze numerous biochemical reactions. Because humans and other mammals cannot synthesize these compounds (except for some synthesis of niacin), they must obtain them from exogenous sources via intestinal absorption. Vitamins are classified based on their solubility in water or fat. Most of the water-soluble vitamins are transported across the small intestinal membrane by carrier-mediated mechanisms, but vitamin B12, cobalamin, is transported by a receptor-mediated mechanism. Intestinal absorption of fat-soluble vitamins requires all of the processes needed for fat absorption. After digestion, these vitamins and the products of pancreatic hydrolysis of triglycerides (TG) are emulsified by bile salts to form mixed micelles which are taken up by intestinal enterocytes and incorporated into chylomicrons (CM). CM are then secreted into the lymphatic system, and finally moves into the plasma.

[Interactions and regulation (reference wiring, genes placed by orthology)]
CUBN binds AMN.
Cyanocobalamin/Methylcobalamin/Cobamide coenzyme binds the complex of CBLIF + CUBN.
CBLIF binds Cyanocobalamin/Methylcobalamin/Cobamide coenzyme.
CBLIF dissociates from Cyanocobalamin/Methylcobalamin/Cobamide coenzyme.
Cyanocobalamin/Methylcobalamin/Cobamide coenzyme binds MMACHC.
TCN2 binds Cyanocobalamin/Methylcobalamin/Cobamide coenzyme.
Retinol binds RBP2.

[Genes]
CBLIF (125078370): gastric intrinsic factor [K14615]
125078783: glutamate carboxypeptidase 2 isoform X1 [K14592; EC 3.4.17.21]
APOA4 (125079485): apolipoprotein A-IV [K08760]
APOA1 (125079486): apolipoprotein A-I [K08757]
125081159: solute carrier family 23 member 1-like isoform X1 [K14611]
SCARB1 (125081851): scavenger receptor class B member 1 isoform X1 [K13885]
TCN2 (125082096): transcobalamin-2 [K14619]
125083685: LOW QUALITY PROTEIN: thiamine transporter 2-like [K14610]
PNLIP (125085267): pancreatic triacylglycerol lipase [K14073; EC 3.1.1.3]
SLC19A2 (125085444): thiamine transporter 1 isoform X1 [K14610]
SLC46A1 (125087560): proton-coupled folate transporter [K14613]
ABCC1 (125091052): multidrug resistance-associated protein 1 [K05665; EC 7.6.2.3]
AWAT2 (125091482): LOW QUALITY PROTEIN: acyl-CoA wax alcohol acyltransferase 2-like [K11156; EC 2.3.1.75, 2.3.1.76]
LRAT (125093118): lecithin retinol acyltransferase [K00678; EC 2.3.1.135]
SLC19A1 (125093247): reduced folate transporter-like isoform X1 [K14609]
SLC19A3 (125095321): thiamine transporter 2-like isoform X1 [K14610]
MMACHC (125096845): cyanocobalamin reductase / alkylcobalamin dealkylase isoform X1 [K14618; EC 1.16.1.6, 2.5.1.151]
SLC23A1 (125100138): solute carrier family 23 member 1 isoform X1 [K14611]
LMBRD1 (125102183): lysosomal cobalamin transport escort protein LMBD1 [K14617]
RBP2 (125103840): retinol binding protein 2 [K14622]
BTD (125104704): biotinidase-like [K01435; EC 3.5.1.12]
ABCD4 (125104994): lysosomal cobalamin transporter ABCD4 isoform X1 [K05678; EC 7.6.2.8]
AMN (125105490): protein amnionless-like isoform X1 [K18259]
CUBN (125105992): cubilin isoform X1 [K14616]
SLC5A6 (125108297): sodium-dependent multivitamin transporter-like [K14386]
PLB1 (125109094): phospholipase B1, membrane-associated-like [K14621; EC 3.1.1.4, 3.1.1.5]
APOB (125109111): apolipoprotein B-100-like [K14462]
SLC52A3 (125109721): solute carrier family 52, riboflavin transporter, member 3 [K14620]

[Compounds on the reference map, across all species]
NAD+; CoA; FAD; Pyridoxal phosphate; FMN; Thiamin diphosphate; Ascorbate; H+; Biotin; Nicotinamide; Fatty acid; Cholesterol; Cobamide coenzyme; Pyridoxal; Riboflavin; Retinal; Thiamine; Triacylglycerol; Retinol; Folate; Pyridoxamine; Pyridoxamine phosphate; 1-Acyl-sn-glycerol 3-phosphate; Menaquinone; Pantothenate; Sodium cation; Bile salt; 1-Acylglycerol; Phylloquinone; Retinyl ester; beta-Carotene; 2-Acylglycerol; alpha-Tocopherol; Cholesterol ester; Cyanocobalamin; Menadione; Vitamin D3; Biocytin; Methylcobalamin; Hydroxocobalamin; dl-alpha-Tocopherol nicotinate; alpha-Tocopherol acetate

[Related pathways]
Lysosome; Endocytosis; Fat digestion and absorption; Bile secretion; Cobalamin transport and metabolism
